IMP biosynthesis via salvage pathway in Paracoccidioides lutzii

Class: Purine metabolism. Proteins placed by automatic annotation (unreviewed entries).

Other members. Genes: PAAG_01768 (C1GTC3)
